Lipid metabolism > lipid degradation > phospholipase activities
Oryza brachyantha, MapMan bin assignment (PLAZA 5.0)

Identifier: 5.7.2
Parent bin: Lipid metabolism > lipid degradation
Child terms with annotated genes: Lipid metabolism > lipid degradation > phospholipase activities > phospholipase A1 activities (13); Lipid metabolism > lipid degradation > phospholipase activities > phospholipase A2 activities (13); Lipid metabolism > lipid degradation > phospholipase activities > phospholipase C activities (5); Lipid metabolism > lipid degradation > phospholipase activities > phospholipase D activities (12)

Lipid metabolism > lipid degradation > phospholipase activities > phospholipase A1 activities (13):
LOC102708104, LOC102708897, LOC102709217, LOC102712592, LOC102715257, OB01G33940, OB01G34020, OB02G33550, OB05G23060, OB05G34180, OB08G10910, OB11G12290, OB12G12780

Lipid metabolism > lipid degradation > phospholipase activities > phospholipase A2 activities (13):
- LOC102700380 (patatin-like protein 1)
- LOC102700487 (patatin-like protein 1)
- LOC102705149 (patatin-like protein 1)
- LOC102707750 (probable phospholipase A2 homolog 1)
- LOC102709828 (phospholipase A2 homolog 3-like)
- LOC102710644 (patatin-like protein 2)
- LOC102710805 (patatin-like protein 2)
- LOC102711089 (patatin-like protein 2)
- LOC102716622 (patatin-like protein 2)
- LOC102719088 (probable phospholipase A2 homolog 2)
- OB07G22260
- OB08G25180
- OB11G22590

Lipid metabolism > lipid degradation > phospholipase activities > phospholipase C activities (5):
OB03G46570, OB01G10150, LOC102721885, LOC102717382, LOC102718912

Lipid metabolism > lipid degradation > phospholipase activities > phospholipase D activities (12):
LOC102703136 LOC102706828 LOC102707309 LOC102708364 LOC102710339 LOC102712457 LOC102713915 LOC102714193 LOC102721888 OB03G29260 OB05G21270 OB10G23410
